Organism: Coffea canephora
Source: MapMan bin assignment (PLAZA 5.0)

Genes assigned to this bin (1):
- Cc05_g00640

MapMan bin: RNA biosynthesis > DNA-dependent RNA polymerase (Pol) complexes > Pol I-V shared regulatory components > subunit 10
Identifier: 15.1.6.8
Parent bin: RNA biosynthesis > DNA-dependent RNA polymerase (Pol) complexes > Pol I-V shared regulatory components
